Pathway: Porphyrin metabolism - Malassezia japonica
KEGG pathway mjp00860
Organism: Malassezia japonica (Eukaryotes > Fungi > Basidiomycetes > Malasseziomycetes)
Projected from a reference pathway through KEGG orthologs, so not all of it need apply to this organism.
Only part of this genome's gene assignments is listed here.
Class: Metabolism > Metabolism of cofactors and vitamins

Reactions
Precorrin 2 => Sirohydrochlorin. Precorrin 2 + NAD+ <=> Sirohydrochlorin + NADH + H+ (R03947, EC 1.3.1.76). Catalysed by precorrin-2 dehydrogenase / sirohydrochlorin ferrochelatase: MET8 (85224247).
L-Glutamate => L-Glutamyl-tRNA(Glu). tRNA(Glu) + L-Glutamate + ATP <=> L-Glutamyl-tRNA(Glu) + Diphosphate + AMP (R05578, EC 6.1.1.17). Catalysed by glutamyl-tRNA synthetase: GUS1 (85226786).
Sirohydrochlorin => Siroheme. Siroheme + 2 H+ <=> Fe2+ + Sirohydrochlorin (R02864, EC 4.99.1.4). Catalysed by precorrin-2 dehydrogenase / sirohydrochlorin ferrochelatase: MET8.
